DTTP biosynthesis in Methanocaldococcus infernus ME

Class: Pyrimidine metabolism. Proteins placed by automatic annotation (unreviewed entries).

Other members. Genes: thyA (Metin_0120, D5VQD9)
